Pentose phosphate pathway in Pontibacillus marinus BH030004 = DSM 16465

Class: Carbohydrate degradation. Proteins placed by automatic annotation (unreviewed entries).

Sub-pathway: D-glyceraldehyde 3-phosphate and beta-D-fructose 6-phosphate from D-ribose 5-phosphate and D-xylulose 5-phosphate (non-oxidative stage)
Step 2 of 3: transaldolase (EC 2.2.1.2). Genes: tal (N783_12170, A0A0A5G5G2)
  D-sedoheptulose 7-phosphate + D-glyceraldehyde 3-phosphate = D-erythrose 4-phosphate + beta-D-fructose 6-phosphate [RHEA:17053]
